Non-phosphorylated Entner-Doudoroff pathway in Glaesserella parasuis SH0165

Genome GCF_000021885.1 (Gammaproteobacteria); 2 of 11 orthologous groups present.

- GntK, Gluconate kinase (COG3265; EC 2.7.1.12): HAPS_RS08715 (WP_010786598.1, 171 aa)
- GntF, Gluconate kinase (COG1070; EC 2.7.1.12): HAPS_RS07420 (WP_010786411.1, 478 aa), HAPS_RS08835 (WP_015939927.1, 483 aa)
Not found in this genome: Gdh (COG1063), Gld (COG2303), Gnl (COG3386), Gad (COG4948), CutA (COG1529), CutB (COG1319), CutC (COG2080), GckA (COG2379), GarK (COG1929)
